Organism: Duganella rivi. Proteins placed by automatic annotation (unreviewed entries).

Member: glucosamine-1-phosphate N-acetyltransferase (EC 2.3.1.157); UDP-N-acetylglucosamine diphosphorylase (EC 2.7.7.23). Genes: glmU (GTP45_21900, A0A7X4KEG7)
  alpha-D-glucosamine 1-phosphate + acetyl-CoA = N-acetyl-alpha-D-glucosamine 1-phosphate + CoA + H(+) [RHEA:13725]
  N-acetyl-alpha-D-glucosamine 1-phosphate + UTP + H(+) = UDP-N-acetyl-alpha-D-glucosamine + diphosphate [RHEA:13509]
Member: UDP-3-O-(3-hydroxymyristoyl)glucosamine N-acyltransferase (EC 2.3.1.191). Genes: lpxD (GTP45_09235, A0A7X4GPW4)
  a UDP-3-O-[(3R)-3-hydroxyacyl]-alpha-D-glucosamine + a (3R)-hydroxyacyl-[ACP] = a UDP-2-N,3-O-bis[(3R)-3-hydroxyacyl]-alpha-D-glucosamine + holo-[ACP] + H(+) [RHEA:53836]

Pathway: LPS lipid A biosynthesis (bacterial outer membrane biogenesis) in Duganella rivi.
